A KEGG organism pathway
Organism: Chryseobacterium piperi (Prokaryotes > Bacteria > Bacteroidota > Chryseobacterium)
The steps and any description are KEGG's general ones. This genome's genes are matched to them by orthology.

[Reaction sequence 1 (genes listed for only part of it)]
Step 1: D-Mannose => D-Mannose 6-phosphate. Reaction R01326. No gene is listed for this step.
Step 2: D-Mannose 6-phosphate <=> D-Mannose 1-phosphate (R01818, EC 5.4.2.8). Catalysed by phosphomannomutase: glmM (CJF12_14505).
Step 3: D-Mannose 1-phosphate => GDP-mannose. GTP + D-Mannose 1-phosphate <=> Diphosphate + GDP-mannose (R00885, EC 2.7.7.13). Catalysed by mannose-1-phosphate guanylyltransferase: CJF12_14095.

[Further reactions]
D-Fructose => D-Fructose 6-phosphate. ATP + D-Fructose <=> ADP + D-Fructose 6-phosphate (R00760, EC 2.7.1.4). Catalysed by fructokinase: CJF12_05580.
D-Fructose 6-phosphate => D-Fructose 1,6-bisphosphate. ATP + D-Fructose 6-phosphate <=> ADP + D-Fructose 1,6-bisphosphate (R00756, EC 2.7.1.11). Catalysed by 6-phosphofructokinase 1: pfkA (CJF12_17755).
D-Fructose 1,6-bisphosphate => D-Fructose 6-phosphate. D-Fructose 1,6-bisphosphate + H2O <=> D-Fructose 6-phosphate + Orthophosphate (R00762, EC 3.1.3.11). Catalysed by fructose-1,6-bisphosphatase I: CJF12_00245.
D-Fructose 1,6-bisphosphate <=> D-Glyceraldehyde 3-phosphate. D-Fructose 1,6-bisphosphate <=> Glycerone phosphate + D-Glyceraldehyde 3-phosphate (R01068, EC 4.1.2.13). Catalysed by fructose-bisphosphate aldolase, class II: fbaA (CJF12_14020).
D-Glyceraldehyde 3-phosphate <=> Glycerone phosphate (R01015, EC 5.3.1.1). Catalysed by triosephosphate isomerase (TIM): CJF12_08225.
D-Fructose 1-phosphate <=> Glycerone phosphate + D-Glyceraldehyde (R02568, EC 4.1.2.13). Catalysed by fructose-bisphosphate aldolase, class II: fbaA.
D-Allose 6-phosphate <=> D-Allulose 6-phosphate (R09030, EC 5.3.1.6). Catalysed by ribose 5-phosphate isomerase B: rpiB (CJF12_14300).
L-Fucose => L-Fucono-1,5-lactone. L-Fucose + NAD+ <=> L-Fucono-1,5-lactone + NADH + H+ (R08926, EC 1.1.1.122). Catalysed by D-threo-aldose 1-dehydrogenase: CJF12_04010, CJF12_05645.
Mannitol <=> D-Fructose. Mannitol + NAD+ <=> D-Fructose + NADH + H+ (R00868, EC 1.1.1.67). Catalysed by mannitol 2-dehydrogenase: CJF12_01225.

This pathway is Fructose and mannose metabolism - Chryseobacterium piperi.
KEGG pathway cpip00051
Class: Metabolism > Carbohydrate metabolism
